Gene set: GLYCOSYLPHOSPHATIDYLINOSITOL-ANCHOR_BIOSYNTHESIS
Species: Gossypium arboreum
Database: PlantGSEA
Description: ko00563 Glycosylphosphatidylinositol-anchor biosynthesis

Genes (20):
Cotton_A_00143, Cotton_A_03812, Cotton_A_04249, Cotton_A_05861, Cotton_A_06706, Cotton_A_07340, Cotton_A_07924, Cotton_A_08432, Cotton_A_10258, Cotton_A_11209, Cotton_A_12246, Cotton_A_13114, Cotton_A_17102, Cotton_A_19044, Cotton_A_19462, Cotton_A_23101, Cotton_A_28657, Cotton_A_30546, Cotton_A_32658, Cotton_A_34534
